Glycerophospholipid metabolism in Anaerovirgula multivorans

Class: Membrane lipid metabolism. Proteins placed by automatic annotation (unreviewed entries).

Member: glycerol-3-phosphate dehydrogenase [NAD(P)(+)] (EC 1.1.1.94); glycerol-3-phosphate dehydrogenase (NAD(+)) (EC 1.1.1.8). Genes: gpsA (SAMN05446037_1006167, A0A239CVU8)
  sn-glycerol 3-phosphate + NAD(+) = dihydroxyacetone phosphate + NADH + H(+) [RHEA:11092]
  sn-glycerol 3-phosphate + NADP(+) = dihydroxyacetone phosphate + NADPH + H(+) [RHEA:11096]
